Organism: Lathyrus sativus

Inferred computationally, by protein orthology, from the curated rice pathway; names of forms and residue numbers follow that pathway's proteins.

Steps:

Reaction 1: Aromatic-L-amino-acid decarboxylase
L-Trp -> CO2 + tryptamine
Location: cytosol
Catalysed by: Tryptophan decarboxylase, aromatic-L-amino-acid decarboxylase activity (EC 4.1.1.28)
Where:
  L-Trp = L-tryptophan zwitterion
  Tryptophan decarboxylase = any of Homologues of Tryptophan decarboxylase (LOC_OS05G43510.1), Homologues of Tryptophan decarboxylase (LOC_OS07G25590.1)
  Homologues of Tryptophan decarboxylase (LOC_OS05G43510.1) = any of gene-LATHSAT_LOCUS14384, gene-LATHSAT_LOCUS14383
  Homologues of Tryptophan decarboxylase (LOC_OS07G25590.1) = any of gene-LATHSAT_LOCUS12429, gene-LATHSAT_LOCUS12430
Leads on, in another pathway, to: Strictosidine synthase; tryptamine+H2O+O2->ammonia+indole acetaldehyde+H2O2; tryptamine+O2+NADPH->N-hydroxyl-tryptamine+H2O+NADP+

Genes (4): gene-LATHSAT_LOCUS12429, gene-LATHSAT_LOCUS12430, gene-LATHSAT_LOCUS14383, gene-LATHSAT_LOCUS14384

Pathway: Hydroxycinnamic acid serotonin amides biosynthesis
Plant Reactome R-LST-1119344; GO: obsolete serotonin biosynthetic process from L-tryptophan (GO:0006587)

Part of: Secondary metabolism